# ABC transporters - Francisella tularensis subsp. novicida U112
KEGG pathway ftx02010
Organism: Francisella tularensis subsp. novicida U112 (Prokaryotes > Bacteria > other Gammaproteobacteria > Francisella)
Projected from a reference pathway through KEGG orthologs, so not all of it need apply to this organism.
Class: Environmental Information Processing > Membrane transport

The ATP-binding cassette (ABC) transporters form one of the largest known protein families, and are widespread in bacteria, archaea, and eukaryotes. They couple ATP hydrolysis to active transport of a wide variety of substrates such as ions, sugars, lipids, sterols, peptides, proteins, and drugs. The structure of a prokaryotic ABC transporter usually consists of three components; typically two integral membrane proteins each having six transmembrane segments, two peripheral proteins that bind and hydrolyze ATP, and a periplasmic (or lipoprotein) substrate-binding protein. Many of the genes for the three components form operons as in fact observed in many bacterial and archaeal genomes. On the other hand, in a typical eukaryotic ABC transporter, the membrane spanning protein and the ATP-binding protein are fused, forming a multi-domain protein with the membrane-spanning domain (MSD) and the nucleotide-binding domain (NBD).

Interactions and regulation (reference wiring, genes placed by orthology):
- Lipoprotein is linked to the complex of lolD + AW25_1527 [lolC_E_F] (relation type not given).
- Putrescine is linked to the complex of AW25_1284 [potI] + AW25_1282 [potG] + AW25_1457 [potF] + AW25_1283 [potH] (relation type not given).
- Lipopolysaccharide is linked to the complex of lptB + lptG + lptF (relation type not given).
- D-Methionine is linked to the complex of metN + metQ (relation type not given).
- Oligopeptide is linked to the complex of AW25_408 [oppF] + AW25_407 [oppD] + AW25_406 [oppC] + oppB + AW25_404 [oppA] (relation type not given).
- Phospholipid is linked to the complex of AW25_1712 [mlaF]/AW25_739 [mlaF] + AW25_1713 [mlaE]/AW25_740 [mlaE] + AW25_1715 [mlaC] + mlaD/AW25_738 [mlaD] + AW25_1716 [mlaB] (relation type not given).

Genes:
- AW25_1457: bacterial extracellular solute-binding family protein [K11073]
- AW25_1284: binding--dependent transport system inner membrane component family protein [K11074]
- AW25_1283: binding--dependent transport system inner membrane component family protein [K11075]
- AW25_1282: polyamine ABC transporter, ATP-binding family protein [K11076; EC 7.6.2.16]
- AW25_1715: toluene tolerance, Ttg2 family protein [K07323]
- mlaD (AW25_1714): outer membrane lipid asymmetry maintenance protein MlaD [K02067]
- AW25_738: mce related family protein [K02067]
- AW25_1713: ABC transport permease subunit [K02066]
- AW25_740: ABC transport permease subunit [K02066]
- AW25_1716: STAS domain protein [K07122]
- AW25_1712: ABC transporter family protein [K02065]
- AW25_739: ABC transporter family protein [K02065]
- metQ (AW25_901): D-methionine-binding lipometQ domain protein [K02072, K02073]
- metN (AW25_902): methionine import ATP-binding protein MetN [K02071]
- AW25_404: bacterial extracellular solute-binding s, 5 Middle family protein [K15580]
- oppB (AW25_405): oligopeptide transport system permease protein oppB [K15581]
- AW25_406: binding--dependent transport system inner membrane component family protein [K15582]
- AW25_407: hypothetical protein [K15583]
- AW25_408: hypothetical protein [K10823]
- AW25_1527: liporeleasing system, transmembrane, LolC/E family protein [K09808]
- lolD (AW25_1526): liporeleasing system, ATP-binding protein [K09810; EC 7.6.2.-]
- lptF (AW25_1366): LPS export ABC transporter permease LptF [K07091]
- lptG (AW25_1367): LPS export ABC transporter permease LptG [K11720]
- lptB (AW25_1116): LPS export ABC transporter ATP-binding protein [K06861; EC 7.5.2.5]
- msbA (AW25_391): lipid A export permease/ATP-binding protein MsbA [K11085; EC 7.5.2.6]
- cydC (AW25_1384): thiol reductant ABC exporter, CydC subunit [K16012]
- cydD (AW25_1383): thiol reductant ABC exporter, CydD subunit [K16013]
- AW25_281: ABC transporter family protein [K02471]
